Organism: Dioscorea rotundata
Source: DrotundataCyc enzyme list, placed on PMN pathways by enzyme name (computationally predicted pathway/genome database)

Reactions in order:
1. D-glucopyranose 6-phosphate + NADP+ => 6-phospho D-glucono-1,5-lactone + NADPH + H+ (EC 1.1.1.49)
   enzyme: NADP+-dependent glucose-6-phosphate dehydrogenase, encoded by DRNTG_35062, DRNTG_13366, DRNTG_00175, DRNTG_19527, DRNTG_19528, DRNTG_24993, DRNTG_06974
2. 6-phospho D-glucono-1,5-lactone + H2O => H+ + D-gluconate 6-phosphate (EC 3.1.1.31)
   enzyme: 6-phosphogluconolactonase, encoded by DRNTG_09640, DRNTG_10392, DRNTG_10395, DRNTG_18870, DRNTG_18871, DRNTG_25489
3. D-gluconate 6-phosphate + NADP+ => D-ribulose 5-phosphate + CO2 + NADPH (EC 1.1.1.44)
   enzyme: 6-phosphogluconate dehydrogenase, decarboxylating, encoded by DRNTG_15240, DRNTG_15241, DRNTG_20556, DRNTG_20557, DRNTG_27787, DRNTG_27788
4. D-ribulose 5-phosphate <=> D-xylulose 5-phosphate (EC 5.1.3.1)
   enzyme: ribulose-phosphate 3-epimerase, encoded by DRNTG_14674, DRNTG_14675, DRNTG_14676, DRNTG_27390
5. D-ribulose 5-phosphate <=> D-ribose 5-phosphate (EC 5.3.1.6)
   enzyme: ribose-5-phosphate isomerase, encoded by DRNTG_11568, DRNTG_00313, DRNTG_15615, DRNTG_15616, DRNTG_05375, DRNTG_29634
6. D-ribose 5-phosphate + D-xylulose 5-phosphate <=> D-sedoheptulose 7-phosphate + D-glyceraldehyde 3-phosphate (EC 2.2.1.1)
   enzyme: transketolase, encoded by DRNTG_23059, DRNTG_23060, DRNTG_10568, DRNTG_13552, DRNTG_18045, DRNTG_25504, DRNTG_29705, DRNTG_29706, DRNTG_29707
   follows step 4
7. D-sedoheptulose 7-phosphate + D-glyceraldehyde 3-phosphate <=> β-D-fructofuranose 6-phosphate + D-erythrose 4-phosphate (EC 2.2.1.2)
   enzyme: transaldolase, encoded by DRNTG_10568, DRNTG_34090, DRNTG_14276, DRNTG_29705
8. D-erythrose 4-phosphate + D-xylulose 5-phosphate <=> β-D-fructofuranose 6-phosphate + D-glyceraldehyde 3-phosphate (EC 2.2.1.1)
   enzyme: transketolase, encoded by DRNTG_23059, DRNTG_23060, DRNTG_10568, DRNTG_13552, DRNTG_18045, DRNTG_25504, DRNTG_29705, DRNTG_29706, DRNTG_29707

Genes (40): DRNTG_35062, DRNTG_13366, DRNTG_00175, DRNTG_19527, DRNTG_19528, DRNTG_24993, DRNTG_06974, DRNTG_09640, DRNTG_10392, DRNTG_10395, DRNTG_18870, DRNTG_18871, DRNTG_25489, DRNTG_15240, DRNTG_15241, DRNTG_20556, DRNTG_20557, DRNTG_27787, DRNTG_27788, DRNTG_14674, DRNTG_14675, DRNTG_14676, DRNTG_27390, DRNTG_11568, DRNTG_00313, DRNTG_15615, DRNTG_15616, DRNTG_05375, DRNTG_29634, DRNTG_23059, DRNTG_23060, DRNTG_10568, DRNTG_13552, DRNTG_18045, DRNTG_25504, DRNTG_29705, DRNTG_29706, DRNTG_29707, DRNTG_34090, DRNTG_14276

The pathway described above is: pentose phosphate pathway

Identifier: PENTOSE-P-PWY
Synonyms: pentose shunt; hexose monophosphate shunt; phosphogluconate pathway; superpathway of oxidative and non-oxidative branches of pentose phosphate pathway
Pathway class: Pentose Phosphate Pathways
Sub-pathways: pentose phosphate pathway (non-oxidative branch); pentose phosphate pathway (oxidative branch) I
Evidence in the reference record: computational

Summary (from the reference record of this pathway):
General Information: The pentose phosphate pathway is an alternative way of oxidizing glucose. This oxidation is coupled with NADPH synthesis. The pathway has two primary reaction sequences: the pentose phosphate pathway (oxidative branch) I and the pentose phosphate pathway (non-oxidative branch). In the former, β-D-glucose 6-phosphate is oxidized to D-ribulose 5-phosphate; this step is the source of reducing equivalents for biosynthesis reactions in the shape of NADPH. The subsequent non-oxidative portion represents a series of transaldolase and transketolase reactions, in which D-ribulose 5-phosphate is converted into β-D-fructofuranose 6-phosphate and D-glyceraldehyde 3-phosphate. As a result this pathway is a source of reducing power and is also important for the conversion of hexoses to pentoses. This pathway is usually understood to be cytosolic. However, it was shown in spinach that the complete set of pentose phosphate pathway enzymes could be found in the chloroplasts of leaf cells, whereas only enzymes covering the first two steps of the pathway could be found in the cytosol [PMID 12228497].
